Pathway: ABC transporters - Methylorubrum extorquens DM4
KEGG pathway mdi02010
Organism: Methylorubrum extorquens DM4 (Prokaryotes > Bacteria > Alphaproteobacteria > Methylorubrum)
Derived from the reference map by orthology, which does not show that the pathway is active here.
Class: Environmental Information Processing > Membrane transport

## Interactions and regulation (reference wiring, genes placed by orthology)
- Sulfate/Thiosulfate is linked to the complex of cysA + cysW + cysU (relation type not given).
- Orthophosphate is linked to the complex of pstB + pstA + pstC + pstS (relation type not given).
- Tungstate is linked to the complex of METDI3619 [tupC] + METDI3618 [tupB] + modB1 (relation type not given).
- Nitrate/Nitrite/Cyanate is linked to the complex of nrtC/ntrCD + nrtB + nrtA (relation type not given).
- Orthophosphoric monoester is linked to the complex of phnC + ptxC + ptxB (relation type not given).
- Capsular polysaccharide is linked to the complex of METDI3195 [kpsM] + METDI0951 [kpsT] + METDI0952 [kpsE]/METDI5080 [kpsE] (relation type not given).
- Alkanesulfonate is linked to the complex of ssuB/METDI1743 [ssuB] + ssuC group (ssuC, METDI1744 [ssuC], METDI4141 [ssuC], METDI5418 [ssuC]) + ssuA group (ssuA, putative ABC transporter, METDI0211 [ssuA], METDI1745 [ssuA], METDI4133 [ssuA], METDI4142 [ssuA]) (relation type not given).
- L-Glutamate/L-Aspartate is linked to the complex of gltL + gltJ + glnP + gltI (relation type not given).
- Fe3+ is linked to the complex of cysA + fpbB + fbpA (relation type not given).
- Molybdate is linked to the complex of modC + modB + ABC transporter/modA (relation type not given).
- Lipoprotein is linked to the complex of lolD + METDI1547 [lolC_E_F] (relation type not given).
- Putrescine is linked to the complex of potI + potG + potF + potH (relation type not given).
- Lipopolysaccharide is linked to the complex of METDI3228 [lptB] + METDI4644 [lptG] + METDI4645 [lptF] (relation type not given).
- Heme is linked to the complex of ccmA + ccmB + ccmC (relation type not given).
- Betaine/Choline/L-Proline is linked to the complex of proV + opuAB + proX (relation type not given).
- Betaine/Choline/L-Proline is linked to the complex of METDI0478 [opuBD]/METDI0479 [opuBD] + METDI0477 [opuC] (relation type not given).
- L-Valine/L-Leucine/L-Isoleucine is linked to the complex of putative ABC transporter group (putative ABC transporter, livF, METDI1872 [livF], p1METDI0062 [livF]) + livG group (putative ABC transporter, livG, METDI5909 [livG], METDI1873 [livG], p1METDI0063 [livG]) + METDI1874 [livM]/METDI4297 [livM]/p1METDI0064 [livM] + METDI1875 [livH] group (putative ABC transporter, METDI1875 [livH], METDI4296 [livH], METDI5910 [livH], p1METDI0065 [livH]) + conserved hypothetical protein group (conserved hypothetical protein, METDI1536 [livK], METDI1876 [livK], METDI3264 [livK], METDI4411 [livK], METDI5911 [livK], p1METDI0066 [livK]) (relation type not given).
- Urea is linked to the complex of METDI1943 [urtE]/METDI4179 [urtE]/METDI4403 [urtE] + METDI1944 [urtD]/METDI4180 [urtD] + METDI1945 [urtC]/METDI4181 [urtC]/METDI4402 [urtC] + METDI1946 [urtB]/METDI4182 [urtB]/METDI4401 [urtB] + fmdD group (fmdD, METDI1947 [urtA], METDI4183 [urtA], METDI4400 [urtA]) (relation type not given).
- Oligopeptide is linked to the complex of METDI5275 [oppC] + oppB + METDI5273 [oppA] (relation type not given).
- Phospholipid is linked to the complex of METDI1032 [mlaF] + METDI1031 [mlaE] + hypothetical protein + METDI1033 [mlaD] (relation type not given).
- Adenosine/Inosine/Uridine is linked to the complex of METDI2375 [bmpA]/METDI2382 [bmpA] + METDI2374 [nupC]/METDI2377 [nupC] + METDI2372 [nupA]/METDI2380 [nupA] + METDI2373 [nupB]/METDI2376 [nupB] (relation type not given).

## Genes
- cysP (METDI0554): ABC transporter, periplasmic protein, putative sulfate/thiosulfate transporter [K23163]
- cysU (METDI0555): ABC transporter, permease, putative sulfate/thiosulfate transporter [K02046]
- cysW (METDI0556): ABC transporter, permease, putative sulfate/thiosulfate transporter [K02047]
- cysA (METDI0557): ABC transporter, ATPase, putative sulfate/thiosulfate transporter [K02045; EC 7.3.2.3]
- modB1 (METDI3620): Molybdate or tungstate transport precursor [K05772]
- METDI3618: putative Sulfate/tungstate uptake transporter, membrane component of ABC transporter [K05773]
- METDI3619: putative Phosphate-transporting ATPase, ATP-binding component of ABC transporter [K06857; EC 7.3.2.6]
- nrtA (METDI1721): nitrate ABC transporter component precursor (substrate-binding protein) (tat pathway signal) [K15576]
- nrtA (METDI5533): nitrate transporter component [K15576]
- nrtB (METDI1720): nitrate transport system permease protein [K15577]
- nrtB (METDI5532): Nitrate transport permease protein [K15577]
- nrtC (METDI1719): nitrate transport system ATP-binding protein [K15578; EC 7.3.2.4]
- ntrCD (METDI5531): Nitrate transport ATP-binding subunits C and D [K15578; EC 7.3.2.4]
- METDI0211: sulfonate transport system substrate-binding protein [K15553]
- METDI1745: ABC transporter, periplasmic protein [K15553]
- ssuA (METDI1748): ABC transporter, substrate-binding protein, aliphatic sulphonates [K15553]
- METDI4133: putative extracellular solute-binding protein precursor, putative sulfonate-binding protein precursor [K15553]
- ssuA (METDI4136): alkanesulfonate transport protein, periplasmic-binding subunit, ABC superfamily (tat pathway signal) [K15553]
- METDI4142: ABC family transporter, periplasmic protein [K15553]
- ssuA (METDI4209): alkanesulfonate transport protein, periplasmic-binding subunit, ABC superfamily [K15553]
- ssuA (METDI4213): alkanesulfonate transport protein, periplasmic-binding subunit, ABC superfamily [K15553]
- ssuA (METDI4214): alkanesulfonate transport protein, periplasmic-binding subunit, ABC superfamily [K15553]
- putative ABC transporter (METDI5417): putative sulfonate-binding protein precursor [K15553]
- ssuC (METDI0209): alkanesulfonate transporter subunit; membrane component of ABC superfamily [K15554]
- METDI1744: ABC transporter, permease [K15554]
- METDI4141: ABC superfamily transporter membrane protein [K15554]
- ssuC (METDI4210): alkanesulfonate transport protein, membrane component of ABC superfamily [K15554]
- METDI5418: Putative aliphatic sulfonates transport permease protein ssuC [K15554]
- ssuB (METDI0208): alkanesulfonate transport protein (ABC superfamily, atp_bind) [K15555; EC 7.6.2.14]
- METDI1743: ABC transporter, ATPase [K15555; EC 7.6.2.14]
- ssuB (METDI4140): ATP-binding component of ABC superfamily; putative alkanesulfonate transporter subunit [K15555; EC 7.6.2.14]
- ssuB (METDI4211): alkanesulfonate transport protein, ATP-binding protein [K15555; EC 7.6.2.14]
- ssuB (METDI5419): alkanesulfonate transporter subunit; ATP-binding component of ABC superfamily [K15555; EC 7.6.2.14]
- ABC transporter (METDI2644): molybdate transporter [K02020]
- modA (METDI5514): molybdate ABC transporter, periplasmic molybdate-binding protein [K02020]
- modB (METDI2643): ABC transporter, permease; molybdate transporter [K02018]
- modB (METDI4626): molybdate transporter, membrane component of ABC transporter [K02018]
- modC (METDI2642): ABC transporter, ATPase; molybdate transporter [K02017; EC 7.3.2.5]
- modC (METDI4629): molybdate transporter, ATP-binding component of ABC transporter [K02017; EC 7.3.2.5]
- fbpA (METDI0542): ABC transporter, periplasmic protein precursor, putative iron transporter [K02012]
- fpbB (METDI0543): ABC transporter, permease precursor, putative iron transporter [K02011]
- cysA (METDI0541): putative sulfate/thiosulfate transporter subunit; ATP-binding component of ABC superfamily [K02010; EC 7.2.2.7]
- potF (METDI5013): putrescine transporter subunit: periplasmic-binding component of ABC superfamily [K11073]
- potI (METDI5193): putrescine transporter, membrane component of ABC transporter [K11074]
- potH (METDI5194): putrescine transporter, membrane component of ABC transporter [K11075]
- potG (METDI5195): putrescine transporter, ATP-binding component of ABC transporter [K11076; EC 7.6.2.16]
- proX (METDI4697): glycine/betaine/proline transporter, Substrate-binding periplasmic component of ABC transporter [K02002]
- opuAB (METDI4696): glycine/betaine/proline transporter, membrane component of ABC transporter [K02001]
- proV (METDI4695): glycine/betaine/proline transporter, ATP-binding component of ABC transporter [K02000; EC 7.6.2.9]
- METDI0477: ABC transporter, periplasmic protein, putative glycine/betaine transporter [K05845]
- METDI0478: ABC transporter, permease, putative glycine/betaine transporter [K05846]
- METDI0479: ABC transporter, permease, putative glycine/betaine transporter [K05846]
- hypothetical protein (METDI4257): putative exported protein [K07323]
- METDI1033: putative ABC transporter, periplasmic protein [K02067]
- METDI1031: Putative ABC transporter, permease [K02066]
- METDI1032: putative ABC transporter, ATPase [K02065]
- METDI2375: putative ABC transporter (substrate-binding protein precursor) (tat pathway signal) [K07335]
- METDI2382: Basic membrane lipoprotein [K07335]
- METDI2373: putative L-arabinose transporter, membrane component of sugar ABC transporter (araH-like) [K23535]
- METDI2376: putative permease component of sugar ABC transporter [K23535]
- METDI2374: putative ABC transporter protein, permease component [K23536]
- METDI2377: putative membrane component of sugar ABC transporter [K23536]
- METDI2372: putative methyl-galactoside transporter, ATP-binding component of sugar ABC transporter (mglA-like) [K23537]
- METDI2380: putative ATP-binding protein of sugar ABC transporter [K23537]
- pstS (METDI5766): phosphate ABC transporter, periplasmic phosphate binding protein [K02040]
- pstC (METDI5767): phosphate ABC transporter, permease [K02037]
- pstA (METDI5768): phosphate ABC transporter, permease [K02038]
- pstB (METDI5769): phosphate ABC transporter, ATPase [K02036; EC 7.3.2.1]
- ptxB (METDI0354): putative phosphonate transport system substrate-binding protein [K02044]
- ptxC (METDI0355): putative phosphate permease component of ATP-dependent phosphate uptake system [K02042]
- phnC (METDI0353): phosphonate transport protein (ABC superfamily, atp_bind) [K02041; EC 7.3.2.2]
- gltI (METDI4953): glutamate and aspartate transporter subunit; periplasmic-binding component of ABC superfamily [K10001]
- glnP (METDI4955): glutamate/aspartate transport protein, ABC superfamily, permease component [K10002]
- gltJ (METDI4954): glutamate and aspartate transporter subunit; membrane component of ABC superfamily [K10003]
- gltL (METDI4956): glutamate and aspartate transporter subunit; ATP-binding component of ABC superfamily [K10004; EC 7.4.2.1]
- METDI1536: putative extracellular ligand-binding receptor [K01999]
- METDI1876: ABC transporter, periplasmic protein (tat pathway signal) [K01999]
- METDI3264: putative extracellular ligand-binding receptor precursor [K01999]
- conserved hypothetical protein (METDI4298): putative exported protein [K01999]
- METDI4411: putative aliphatic amidase expression-regulating protein, AmiC [K01999]
- METDI5911: putative ABC transporter, periplasmic protein [K01999]
- p1METDI0066: putative ABC transporter, periplasmic protein [K01999]
- METDI1875: ABC transporter, permease [K01997]
- putative ABC transporter (METDI4168): putative branched-chain amino acid transporter [K01997]
- METDI4296: Branched-chain amino acid ABC transporter, permease protein [K01997]
- METDI5910: putative ABC transporter, permease precursor [K01997]
- p1METDI0065: putative high-affinity branched-chain amino acid transporter, membrane component of ABC transporter (livH-like) [K01997]
- METDI1874: ABC transporter, permease [K01998]
- putative ABC transporter (METDI4169): putative branched-chain amino acid transporter [K01995]
- METDI4297: putative branched-chain amino acid transport system permease protein [K01998]
- METDI5909: putative ABC transporter, putative membrane protein precursor with two ATP-binding domains [K01995]
- p1METDI0064: putative high-affinity branched-chain amino acid transporter, membrane component of ABC transporter (livM-like) [K01998]
- METDI1873: ABC transporter, ATPase [K01995]
- livG (METDI4295): Branched-chain amino acid ABC transporter, ATP-binding protein [K01995]
- p1METDI0063: putative high-affinity branched-chain amino acid transporter, ATP-binding component of ABC transporter (livG-like) [K01995]
- METDI1872: ATP transport, ATPase [K01996]
- putative ABC transporter (METDI4170): putative branched-chain amino acid transporter [K01996]
- livF (METDI4299): leucine/isoleucine/valine transporter subunit; ATP-binding component of ABC superfamily [K01996]
- p1METDI0062: putative high-affinity branched-chain amino acid transporter, ATP-binding component of ABC transporter (livF-like) [K01996]
- fmdD (METDI1779): short-chain amide-urea binding porin [K11959]
- METDI1947: putative aliphatic amidase expression-regulating protein precursor, amiC [K11959]
- METDI4183: putative branched-chain amino acid ABC transporter, substrate-binding protein [K11959]
- METDI4400: putative extracellular ligand-binding receptor precursor [K11959]
- METDI1946: putative ABC transporter, membrane spanning protein [K11960]
- METDI4182: putative branched-chain amino acid ABC transporter, permease protein [K11960]
- METDI4401: putative Branched-chain amino acid ABC transporter, permease protein [K11960]
- METDI1945: putative Branched-chain amino acid ABC transporter, permease protein [K11961]
- METDI4181: putative branched-chain amino acid ABC transporter, permease protein [K11961]
- METDI4402: putative branched-chain amino acid ABC transporter, permease/ATP-binding protein [K11961]
- METDI1944: putative leucine/isoleucine/valine transporter subunit (ATP-binding component of ABC superfamily) (livG) [K11962]
- METDI4180: putative leucine/isoleucine/valine transporter subunit (ATP-binding component of ABC superfamily) (livG) [K11962]
- METDI1943: putative leucine/isoleucine/valine transporter subunit (ATP-binding component of ABC superfamily) (livF) [K11963]
- METDI4179: putative ABC transporter, ATP-binding component [K11963]
- METDI4403: putative leucine/isoleucine/valine transporter subunit (ATP-binding component of ABC superfamily) (livF) [K11963]
- METDI5273: putative ABC transporter protein, periplasmic substrate-binding component (tat pathway signal) [K15580]
- oppB (METDI5274): oligopeptide transporter subunit; membrane component of ABC superfamily [K15581]
- METDI5275: ABC transporter, permease protein, putative oligopeptide transport system permease protein, oppC-related [K15582]
- METDI0219: putative ABC transporter, periplasmic protein precursor [K13893]
- METDI0220: putative ABC transporter, periplasmic protein precursor [K13893]
- METDI0221: putative ABC transporter, permease [K13894]
- yejE (METDI3243): putative oligopeptide transporter subunit; permease component of ABC superfamily transporter [K13895]
- yejF (METDI2694): oligopeptide transport protein (ABC superfamily, atp_bind) [K13896]
- METDI0952: putative Capsule polysaccharide export inner-membrane protein [K10107]
- METDI5080: Putative capsule polysaccharide export inner-membrane protein (kpsE-like) [K10107]
- METDI3195: ABC-2 transporter, permease [K09688]
- METDI0951: ATP-binding protein [K09689; EC 7.6.2.12]
- METDI1547: putative Lipoprotein releasing system, transmembrane protein, LolC/E family [K09808]
- lolD (METDI1546): outer membrane-specific lipoprotein transporter subunit; ATP-binding component of ABC superfamily [K09810; EC 7.6.2.-]
- ccmD (METDI3346): heme exporter protein D (cytochrome c-type biogenesis protein cycX) [K02196]
- ccmC (METDI3345): heme exporter protein, cytochrome c-type biogenesis protein; ABC transporter, permease [K02195]
- ccmB (METDI3390): heme exporter subunit; membrane component of ABC superfamily [K02194]
- ccmA (METDI3391): heme export protein, cytochrome C-type biogenesis ccmA [K02193; EC 7.6.2.5]
- METDI4645: putative permease [K07091]
- METDI4644: putative permease [K11720]
- METDI3228: putative ABC transporter, ATPase [K06861; EC 7.5.2.5]
- METDI3632: Conserved hypothetical protein [K09811]
- ftsE (METDI3631): transporter subunit: ATP-binding component of ABC superfamily [K09812]
- METDI3643: putative ABC transporter, fused ATPase and transmembrane permease domains [K11085; EC 7.5.2.6]
- METDI5065: putative bacteriocin/pheromone secretion/processing ATP-binding protein [K13409]
- METDI5795: putative ABC transporter, fused ATPase and permease domains [K24821]
- METDI0646: ABC transporter, fused ATPase and permease domains [K18893]
- METDI1737: type I secretion system ATPase [K12536]
- METDI2331: type I secretion system ATPase [K12536]
- METDI3505: putative type I secretion system ATPase [K12536]
- METDI2007: putative ABC transporter related, fused ATPase and permease domains (CydD-like) [K16012]
- METDI2009: putative ABC transporter related, fused ATPase and permease domains (CydD-like) [K16013]
- METDI3900: putative ABC transporter, fused permease and ATPase subunits [K06160]
- METDI5521: putative ABC transporter, fused permease and ATPase components, putative membrane protein precursor [K02471]
